A KEGG organism pathway
Organism: Arcanobacterium phocisimile (Prokaryotes > Bacteria > Actinomycetota > Arcanobacterium)
The steps and any description are KEGG's general ones. This genome's genes are matched to them by orthology.

Reactions:
  Deamino-NAD+ => NAD+. ATP + Deamino-NAD+ + Ammonia <=> AMP + Diphosphate + NAD+ (R00189, EC 6.3.1.5). Catalysed by NAD+ synthase: nadE (JTE88_05735).
  Nicotinate D-ribonucleotide <=> Nicotinate. Nicotinate D-ribonucleotide + Diphosphate + ADP + Orthophosphate <=> Nicotinate + 5-Phospho-alpha-D-ribose 1-diphosphate + ATP + H2O + H+ (R01724, EC 6.3.4.21). Catalysed by nicotinate phosphoribosyltransferase: JTE88_05690.
  Nicotinate D-ribonucleotide => Nicotinate D-ribonucleoside. Nicotinate D-ribonucleotide + H2O <=> Nicotinate D-ribonucleoside + Orthophosphate (R03346, EC 3.1.3.5). Catalysed by 5'-nucleotidase: JTE88_05985; 5'-nucleotidase: JTE88_06145; 5'-nucleotidase / UDP-sugar diphosphatase: JTE88_00105.
  Nicotinate D-ribonucleoside <=> Nicotinate. Nicotinate D-ribonucleoside + Orthophosphate <=> Nicotinate + alpha-D-Ribose 1-phosphate + H+ (R02295, EC 2.4.2.1). Catalysed by purine-nucleoside phosphorylase: JTE88_06380; purine-nucleoside phosphorylase: JTE88_05165.
  Deamino-NAD+ => Nicotinate D-ribonucleotide. Deamino-NAD+ + H2O <=> AMP + Nicotinate D-ribonucleotide (R03004, EC 3.6.1.22). Catalysed by NAD+ diphosphatase: nudC (JTE88_02015).
  Nicotinamide => Nicotinate. Nicotinamide + H2O <=> Nicotinate + Ammonia (R01268, EC 3.5.1.19). Catalysed by nicotinamidase/pyrazinamidase: JTE88_07870.
  NAD+ => Nicotinamide D-ribonucleotide. NAD+ + H2O <=> AMP + Nicotinamide D-ribonucleotide (R00103, EC 3.6.1.22). Catalysed by NAD+ diphosphatase: nudC.
  NAD+ => NADP+. ATP + NAD+ <=> ADP + NADP+ (R00104, EC 2.7.1.23). Catalysed by NAD+ kinase: JTE88_04825.
  Nicotinamide D-ribonucleotide => Nicotinate D-ribonucleotide. Nicotinamide D-ribonucleotide + H2O <=> Nicotinate D-ribonucleotide + Ammonia (R02322, EC 3.5.1.42). Catalysed by nicotinamide-nucleotide amidase: JTE88_03175.
  Nicotinamide D-ribonucleotide => Nicotinamide-beta-riboside. Nicotinamide D-ribonucleotide + H2O <=> Nicotinamide-beta-riboside + Orthophosphate (R02323, EC 3.1.3.5). Catalysed by 5'-nucleotidase: JTE88_05985; 5'-nucleotidase: JTE88_06145; 5'-nucleotidase / UDP-sugar diphosphatase: JTE88_00105.
  Nicotinamide-beta-riboside <=> Nicotinamide. Nicotinamide-beta-riboside + Orthophosphate <=> Nicotinamide + alpha-D-Ribose 1-phosphate (R02294, EC 2.4.2.1). Catalysed by purine-nucleoside phosphorylase: JTE88_06380; purine-nucleoside phosphorylase: JTE88_05165.

This pathway is Nicotinate and nicotinamide metabolism - Arcanobacterium phocisimile.
KEGG pathway apho00760
Class: Metabolism > Metabolism of cofactors and vitamins
